(S)-allantoin degradation in Cannabis sativa

Class: Nitrogen metabolism. Proteins placed by automatic annotation (unreviewed entries).

Sub-pathway: allantoate from (S)-allantoin
Step 1 of 1: allantoinase (EC 3.5.2.5). Genes: G4B88_026051 (A0A7J6HFL4), evm.TU.09.55 (A0A803QGL6)
  (S)-allantoin + H2O = allantoate + H(+) [RHEA:17029]
